Organism: Candidatus Rhodobacter oscarellae. Proteins placed by automatic annotation (unreviewed entries).

Member: 3-hydroxyisobutyrate dehydrogenase (EC 1.1.1.31). Genes: AIOL_001657 (A0A0J9E1X8)
  3-hydroxy-2-methylpropanoate + NAD(+) = 2-methyl-3-oxopropanoate + NADH + H(+) [RHEA:17681]

Pathway: L-valine degradation (amino-acid degradation) in Candidatus Rhodobacter oscarellae.
